Amino acid metabolism > degradation > threonine
Punica granatum, MapMan bin assignment (PLAZA 5.0)

Identifier: 4.2.5
Parent bin: Amino acid metabolism > degradation
Child terms with annotated genes: Amino acid metabolism > degradation > threonine > threonine aldolase (1); Amino acid metabolism > degradation > threonine > threonine dehydratase (1)

Amino acid metabolism > degradation > threonine > threonine aldolase (1):
PGR004G0855

Amino acid metabolism > degradation > threonine > threonine dehydratase (1):
PGR142G1536
